A KEGG organism pathway
Organism: Etheostoma cragini (Arkansas darter) (Eukaryotes > Animals > Fishes > other Teleostei)
Genes are placed on KEGG's reference pathway by orthology. The organism may not use every step.

Reactions:
* Sulfate <=> Adenylyl sulfate. ATP + Sulfate <=> Diphosphate + Adenylyl sulfate (R00529, EC 2.7.7.4). Catalysed by 3'-phosphoadenosine 5'-phosphosulfate synthase: papss1 (117958399), 117960049.
* Adenylyl sulfate => 3'-Phosphoadenylyl sulfate. ATP + Adenylyl sulfate <=> ADP + 3'-Phosphoadenylyl sulfate (R00509, EC 2.7.1.25). Catalysed by 3'-phosphoadenosine 5'-phosphosulfate synthase: papss1, 117960049.
* 3'-Phosphoadenylyl sulfate => Adenylyl sulfate. 3'-Phosphoadenylyl sulfate + H2O <=> Adenylyl sulfate + Orthophosphate (R00508, EC 3.1.3.7). Catalysed by 3'(2'), 5'-bisphosphate nucleotidase: bpnt1 (117961721); Golgi-resident PAP phosphatase: bpnt2 (117954874).
* Sulfite => Sulfate. Sulfite + Oxygen + H2O <=> Sulfate + Hydrogen peroxide (R00533, EC 1.8.3.1). Catalysed by sulfite oxidase: suox (117942878).
* Hydrogen sulfide => S-Sulfanylglutathione. Hydrogen sulfide + Glutathione + Quinone <=> S-Sulfanylglutathione + Hydroquinone (R11929, EC 1.8.5.8). Catalysed by eukaryotic sulfide quinone oxidoreductase: sqor (117941029).
* S-Sulfanylglutathione => Sulfite. S-Sulfanylglutathione + Oxygen + H2O <=> Glutathione + Sulfite (R08678, EC 1.13.11.18). Catalysed by sulfur dioxygenase: ethe1 (117946059).
* Thiosulfate => Sulfite. Thiosulfate + Cyanide ion <=> Sulfite + Thiocyanate (R01931, EC 2.8.1.1). Catalysed by thiosulfate/3-mercaptopyruvate sulfurtransferase: 117952538, zgc:162544 (117957768).

Name of this pathway: Sulfur metabolism - Etheostoma cragini (Arkansas darter)
KEGG pathway ecra00920
Class: Metabolism > Energy metabolism

Sulfur is an essential element for life and the metabolism of organic sulfur compounds plays an important role in the global sulfur cycle. Sulfur occurs in various oxidation states ranging from +6 in sulfate to -2 in sulfide (H2S). Sulfate reduction can occur in both an energy consuming assimilatory pathway and an energy producing dissimilatory pathway. The assimilatory pathway, which is found in a wide range of organisms, produces reduced sulfur compounds for the biosynthesis of S-containing amino acids and does not lead to direct excretion of sulfide. In the dissimilatory pathway, which is restricted to obligatory anaerobic bacterial and archaeal lineages, sulfate (or sulfur) is the terminal electron acceptor of the respiratory chain producing large quantities of inorganic sulfide. Both pathways start from the activation of sulfate by reaction with ATP to form adenylyl sulfate (APS). In the assimilatory pathway APS is converted to 3'-phosphoadenylyl sulfate (PAPS) and then reduced to sulfite, and sulfite is further reduced to sulfide by the assimilatory sulfite reductase. In the dissimilatory pathway APS is directly reduced to sulfite, and sulfite is further reduced to sulfide by the dissimilatory sulfite reductase. The capacity for oxidation of sulfur is quite widespread among bacteria and archaea, comprising phototrophs and chemolithoautotrophs. The SOX (sulfur-oxidation) system is a well-known sulfur oxidation pathway and is found in both photosynthetic and non-photosynthetic sulfur-oxidizing bacteria. Green sulfur bacteria and purple sulfur bacteria carry out anoxygenic photosynthesis with reduced sulfur compounds such as sulfide and elemental sulfur, as well as thiosulfate (in some species with the SOX system), as the electron donor for photoautotrophic growth. In some chemolithoautotrophic sulfur oxidizers (such as Thiobacillus denitrificans), it has been suggested that dissimilatory sulfur reduction enzymes operate in the reverse direction, forming a sulfur oxidation pathway from sulfite to APS and then to sulfate.
